Histidine metabolism in unclassified Clostridioides (metagenomic species pangenome msp_1908)
Subsystem of Gut microbiome atlas model msp_1908, a genome-scale metabolic model of unclassified Clostridioides (metagenomic species pangenome msp_1908). It holds 7 reactions.
The model file names no subsystems; reactions are grouped by the subsystem or pathway that their identifiers have in BiGG, VMH, KEGG or MetaCyc, so a group may be only a fragment of its pathway.

- L-Histidine <=> NH3 + Urocanate in the cytosol. L-Histidine ammonia-lyase (EC 4.3.1.3), no gene assigned.
- H2O + 4-Imidazolone-5-propanoate => N-Formimino-L-glutamate in the cytosol. 4-imidazolone-5-propanoate amidohydrolase (EC 3.5.2.7), no gene assigned.
- L-Glutamate + 5-Formiminotetrahydrofolate <=> Tetrahydrofolate + N-Formimino-L-glutamate in the cytosol. 5-Formiminotetrahydrofolate:L-glutamate N-formiminotransferase (EC 2.1.2.5), no gene assigned.
- 4-Imidazolone-5-propanoate => H2O + Urocanate in the cytosol. 4,5-Dihydro-4-oxo-5-imidazolepropanoate hydro-lyase (EC 4.2.1.49), no gene assigned.
- H2O + L-histidinol-phosphate => Phosphate + H+ + L-Histidinol in the cytosol. L-Histidinol-phosphate phosphohydrolase (EC 3.1.3.15), no gene assigned.
- 2-Oxoglutarate + L-histidinol-phosphate <=> L-Glutamate + imidazole acetol-phosphate in the cytosol. 5-Amino-2-oxopentanoate:2-oxoglutarate aminotransferase (EC 2.6.1.9), no gene assigned.
- D-erythro-imidazol-glycerol-phosphate => H2O + imidazole acetol-phosphate in the cytosol. D-erythro-1-(Imidazol-4-yl)glycerol 3-phosphate hydro-lyase (EC 4.2.1.19), no gene assigned.